DTTP biosynthesis in Acidovorax delafieldii 2AN

Class: Pyrimidine metabolism. Proteins placed by automatic annotation (unreviewed entries).

Member: thymidylate synthase (EC 2.1.1.45). Genes: thyA (AcdelDRAFT_2296, C5T5W6)
  dUMP + (6R)-5,10-methylene-5,6,7,8-tetrahydrofolate = 7,8-dihydrofolate + dTMP [RHEA:12104]
